One subsystem of EMBL GEMs Desulfocurvus vexinensis DSM 17965, a genome-scale metabolic model of Desulfocurvus vexinensis DSM 17965: 106 reactions and 43 genes.
The model file names no subsystems; reactions are grouped by the subsystem or pathway that their identifiers have in BiGG, VMH, KEGG or MetaCyc, so a group may be only a fragment of its pathway.

- Acetoacetyl-ACP + H+ + Nicotinamide adenine dinucleotide phosphate - reduced <=> (3R)-3-Hydroxyacyl-[acyl-carrier protein] + Nicotinamide adenine dinucleotide phosphate in the cytosol. 3-oxoacyl-[acyl-carrier-protein] reductase (n-C4:0) (EC 1.1.1.100), encoded by WP_028586167.1.
- (3R)-3-Hydroxyacyl-[acyl-carrier protein] => But-2-enoyl-[acyl-carrier protein] + H2O in the cytosol. 3-hydroxyacyl-[acyl-carrier-protein] dehydratase (n-C4:0) (EC 4.2.1.58), encoded by WP_028587791.1.
- But-2-enoyl-[acyl-carrier protein] + H+ + Nicotinamide adenine dinucleotide phosphate - reduced => Butyryl-ACP (n-C4:0ACP) + Nicotinamide adenine dinucleotide phosphate in the cytosol. Enoyl-[acyl-carrier-protein] reductase (NADPH) (n-C4:0) (EC 2.3.1.86), no gene assigned.
- Butyryl-ACP (n-C4:0ACP) + H+ + Malonyl-[acyl-carrier protein] => 3-Oxohexanoyl-[acyl-carrier protein] + Acyl carrier protein + CO2 in the cytosol. 3-oxoacyl-[acyl-carrier-protein] synthase (n-C6:0) (EC 2.3.1.86), encoded by WP_028586165.1 or WP_028586168.1.
- 3-Oxohexanoyl-[acyl-carrier protein] + H+ + Nicotinamide adenine dinucleotide phosphate - reduced <=> (R)-3-Hydroxyhexanoyl-[acyl-carrier protein] + Nicotinamide adenine dinucleotide phosphate in the cytosol. 3-oxoacyl-[acyl-carrier-protein] reductase (n-C6:0) (EC 2.3.1.86), encoded by WP_028586167.1.
- (R)-3-Hydroxyhexanoyl-[acyl-carrier protein] => H2O + Trans-Hex-2-enoyl-[acyl-carrier protein] in the cytosol. 3-hydroxyacyl-[acyl-carrier-protein] dehydratase (n-C6:0) (EC 4.2.1.59), encoded by WP_028587791.1.
- H+ + Nicotinamide adenine dinucleotide phosphate - reduced + Trans-Hex-2-enoyl-[acyl-carrier protein] => Hexanoyl-ACP (n-C6:0ACP) + Nicotinamide adenine dinucleotide phosphate in the cytosol. Enoyl-[acyl-carrier-protein] reductase (NADPH) (n-C6:0) (EC 2.3.1.86), no gene assigned.
- H+ + Hexanoyl-ACP (n-C6:0ACP) + Malonyl-[acyl-carrier protein] => 3-Oxooctanoyl-[acyl-carrier protein] + Acyl carrier protein + CO2 in the cytosol. 3-oxoacyl-[acyl-carrier-protein] synthase (n-C8:0) (EC 2.3.1.86), encoded by WP_028586165.1 or WP_028586168.1.
- 3-Oxooctanoyl-[acyl-carrier protein] + H+ + Nicotinamide adenine dinucleotide phosphate - reduced <=> (R)-3-Hydroxyoctanoyl-[acyl-carrier protein] + Nicotinamide adenine dinucleotide phosphate in the cytosol. 3-oxoacyl-[acyl-carrier-protein] reductase (n-C8:0) (EC 2.3.1.86), encoded by WP_028586167.1.
- (R)-3-Hydroxyoctanoyl-[acyl-carrier protein] => H2O + Trans-Oct-2-enoyl-[acyl-carrier protein] in the cytosol. 3-hydroxyacyl-[acyl-carrier-protein] dehydratase (n-C8:0) (EC 4.2.1.59), encoded by WP_028587791.1.
- H+ + Nicotinamide adenine dinucleotide - reduced + Trans-Oct-2-enoyl-[acyl-carrier protein] => Nicotinamide adenine dinucleotide + Octanoyl-ACP (n-C8:0ACP) in the cytosol. Enoyl-[acyl-carrier-protein] reductase (NADH) (n-C8:0) (EC 2.3.1.-), no gene assigned.
- H+ + Malonyl-[acyl-carrier protein] + Octanoyl-ACP (n-C8:0ACP) => 3-Oxodecanoyl-[acyl-carrier protein] + Acyl carrier protein + CO2 in the cytosol. 3-oxoacyl-[acyl-carrier-protein] synthase (n-C10:0) (EC 2.3.1.86), encoded by WP_028586165.1 or WP_028586168.1.
- 3-Oxodecanoyl-[acyl-carrier protein] + H+ + Nicotinamide adenine dinucleotide phosphate - reduced <=> (R)-3-Hydroxydecanoyl-[acyl-carrier protein] + Nicotinamide adenine dinucleotide phosphate in the cytosol. 3-oxoacyl-[acyl-carrier-protein] reductase (n-C10:0) (EC 2.3.1.86), encoded by WP_028586167.1.
- (R)-3-Hydroxydecanoyl-[acyl-carrier protein] => H2O + Trans-Dec-2-enoyl-[acyl-carrier protein] in the cytosol. 3-hydroxyacyl-[acyl-carrier-protein] dehydratase (n-C10:0) (EC 4.2.1.59), encoded by WP_028587791.1.
- Trans-Dec-2-enoyl-[acyl-carrier protein] <=> Cis-dec-3-enoyl-[acyl-carrier protein] (n-C10:1) in the cytosol. Trans-2-decenoyl-ACP isomerase, encoded by WP_028587791.1.
- Cis-dec-3-enoyl-[acyl-carrier protein] (n-C10:1) + H+ + Malonyl-[acyl-carrier protein] => 3-oxo-cis-dodec-5-enoyl-[acyl-carrier protein] + Acyl carrier protein + CO2 in the cytosol. 3-oxoacyl-[acyl-carrier-protein] synthase (n-C12:1) (EC 2.3.1.41), encoded by WP_028586165.1 or WP_028586168.1.
- 3-oxo-cis-dodec-5-enoyl-[acyl-carrier protein] + H+ + Nicotinamide adenine dinucleotide phosphate - reduced => (R)-3-hydroxy-cis-dodec-5-enoyl-[acyl-carrier protein] + Nicotinamide adenine dinucleotide phosphate in the cytosol. 3-oxoacyl-[acyl-carrier-protein] reductase (n-C12:1) (EC 1.1.1.100), encoded by WP_028586167.1.
- (R)-3-hydroxy-cis-dodec-5-enoyl-[acyl-carrier protein] => H2O + Trans-3-cis-5-dodecenoyl-[acyl-carrier protein] in the cytosol. 3-hydroxyacyl-[acyl-carrier-protein] dehydratase (n-C12:1) (EC 4.2.1.61), encoded by WP_028587791.1.
- H+ + Nicotinamide adenine dinucleotide phosphate - reduced + Trans-3-cis-5-dodecenoyl-[acyl-carrier protein] => Cis-dodec-5-enoyl-[acyl-carrier protein] (n-C12:1) + Nicotinamide adenine dinucleotide phosphate in the cytosol. Enoyl-[acyl-carrier-protein] reductase (NADPH) (n-C12:1) (EC 1.3.1.10), no gene assigned.
- Cis-dodec-5-enoyl-[acyl-carrier protein] (n-C12:1) + H+ + Malonyl-[acyl-carrier protein] => 3-oxo-cis-myristol-7-eoyl-[acyl-carrier protein] + Acyl carrier protein + CO2 in the cytosol. 3-oxoacyl-[acyl-carrier-protein] synthase (n-C14:1) (EC 2.3.1.41), encoded by WP_028586165.1 or WP_028586168.1.
- 3-oxo-cis-myristol-7-eoyl-[acyl-carrier protein] + H+ + Nicotinamide adenine dinucleotide phosphate - reduced => (R)-3-hydroxy-cis-myristol-7-eoyl-[acyl-carrier protein] + Nicotinamide adenine dinucleotide phosphate in the cytosol. 3-oxoacyl-[acyl-carrier-protein] reductase (n-C14:1) (EC 1.1.1.100), encoded by WP_028586167.1.
- (R)-3-hydroxy-cis-myristol-7-eoyl-[acyl-carrier protein] => H2O + Trans-3-cis-7-myristoleoyl-[acyl-carrier protein] in the cytosol. 3-hydroxyacyl-[acyl-carrier-protein] dehydratase (n-C14:1) (EC 4.2.1.61), encoded by WP_028587791.1.
- H+ + Nicotinamide adenine dinucleotide phosphate - reduced + Trans-3-cis-7-myristoleoyl-[acyl-carrier protein] => Nicotinamide adenine dinucleotide phosphate + Cis-tetradec-7-enoyl-[acyl-carrier protein] (n-C14:1) in the cytosol. Enoyl-[acyl-carrier-protein] reductase (NADPH) (n-C14:1) (EC 1.3.1.10), no gene assigned.
- H+ + Malonyl-[acyl-carrier protein] + Cis-tetradec-7-enoyl-[acyl-carrier protein] (n-C14:1) => 3-oxo-cis-palm-9-eoyl-[acyl-carrier protein] + Acyl carrier protein + CO2 in the cytosol. 3-oxoacyl-[acyl-carrier-protein] synthase (n-C16:1) (EC 2.3.1.41), encoded by WP_028586165.1 or WP_028586168.1.
- 3-oxo-cis-palm-9-eoyl-[acyl-carrier protein] + H+ + Nicotinamide adenine dinucleotide phosphate - reduced => (R)-3-hydroxy-cis-palm-9-eoyl-[acyl-carrier protein] + Nicotinamide adenine dinucleotide phosphate in the cytosol. 3-oxoacyl-[acyl-carrier-protein] reductase (n-C16:1) (EC 1.1.1.100), encoded by WP_028586167.1.
- (R)-3-hydroxy-cis-palm-9-eoyl-[acyl-carrier protein] => H2O + Trans-3-cis-9-palmitoleoyl-[acyl-carrier protein] in the cytosol. 3-hydroxyacyl-[acyl-carrier-protein] dehydratase (n-C16:1) (EC 4.2.1.61), encoded by WP_028587791.1.
- H+ + Nicotinamide adenine dinucleotide phosphate - reduced + Trans-3-cis-9-palmitoleoyl-[acyl-carrier protein] => Cis-hexadec-9-enoyl-[acyl-carrier protein] (n-C16:1) + Nicotinamide adenine dinucleotide phosphate in the cytosol. Enoyl-[acyl-carrier-protein] reductase (NADPH) (n-C16:1) (EC 1.3.1.10), no gene assigned.
- H+ + Cis-hexadec-9-enoyl-[acyl-carrier protein] (n-C16:1) + Malonyl-[acyl-carrier protein] => 3-oxo-cis-vacc-11-enoyl-[acyl-carrier protein] + Acyl carrier protein + CO2 in the cytosol. 3-oxoacyl-[acyl-carrier-protein] synthase (n-C18:1) (EC 2.3.1.179), encoded by WP_028586165.1 or WP_028586168.1.
- 3-oxo-cis-vacc-11-enoyl-[acyl-carrier protein] + H+ + Nicotinamide adenine dinucleotide phosphate - reduced => (R)-3-hydroxy-cis-vacc-11-enoyl-[acyl-carrier protein] + Nicotinamide adenine dinucleotide phosphate in the cytosol. 3-oxoacyl-[acyl-carrier-protein] reductase (n-C18:1) (EC 1.1.1.100), encoded by WP_028586167.1.
- (R)-3-hydroxy-cis-vacc-11-enoyl-[acyl-carrier protein] => H2O + Trans-3-cis-11-vacceoyl-[acyl-carrier protein] in the cytosol. 3-hydroxyacyl-[acyl-carrier-protein] dehydratase (n-C18:1) (EC 4.2.1.61), encoded by WP_028587791.1.
- H+ + Nicotinamide adenine dinucleotide phosphate - reduced + Trans-3-cis-11-vacceoyl-[acyl-carrier protein] => Nicotinamide adenine dinucleotide phosphate + Cis-octadec-11-enoyl-[acyl-carrier protein] (n-C18:1) in the cytosol. Enoyl-[acyl-carrier-protein] reductase (NADPH) (n-C18:1) (EC 1.3.1.10), no gene assigned.
- Acyl carrier protein + ATP + Tetradecanoate (n-C14:0) => AMP + Myristoyl-ACP (n-C14:0ACP) + Diphosphate in the cytosol. Acyl-[acyl-carrier-protein] synthetase (n-C14:0) (EC 6.2.1.20), no gene assigned.
- H+ + Malonyl-[acyl-carrier protein] + Myristoyl-ACP (n-C14:0ACP) => 3-Oxohexadecanoyl-[acyl-carrier protein] + Acyl carrier protein + CO2 in the cytosol. 3-oxoacyl-[acyl-carrier-protein] synthase (n-C16:0) (EC 2.3.1.86), encoded by WP_028586165.1 or WP_028586168.1.
- 3-Oxohexadecanoyl-[acyl-carrier protein] + H+ + Nicotinamide adenine dinucleotide phosphate - reduced <=> R-3-hydroxypalmitoyl-[acyl-carrier protein] + Nicotinamide adenine dinucleotide phosphate in the cytosol. 3-oxoacyl-[acyl-carrier-protein] reductase (n-C16:0) (EC 2.3.1.86), encoded by WP_028586167.1.
- R-3-hydroxypalmitoyl-[acyl-carrier protein] => H2O + Trans-Hexadec-2-enoyl-[acyl-carrier protein] in the cytosol. 3-hydroxyacyl-[acyl-carrier-protein] dehydratase (n-C16:0) (EC 4.2.1.59), encoded by WP_028587791.1.
- H+ + Nicotinamide adenine dinucleotide - reduced + Trans-Hexadec-2-enoyl-[acyl-carrier protein] => Nicotinamide adenine dinucleotide + Palmitoyl-ACP (n-C16:0ACP) in the cytosol. Enoyl-[acyl-carrier-protein] reductase (NADH) (n-C16:0) (EC 1.3.1.9), no gene assigned.
- H+ + Malonyl-[acyl-carrier protein] + Palmitoyl-ACP (n-C16:0ACP) => 3-Oxooctadecanoyl-[acyl-carrier protein] + Acyl carrier protein + CO2 in the cytosol. 3-oxoacyl-[acyl-carrier-protein] synthase (n-C18:0) (EC 2.3.1.41), encoded by WP_028586165.1 or WP_028586168.1.
- 3-Oxooctadecanoyl-[acyl-carrier protein] + H+ + Nicotinamide adenine dinucleotide phosphate - reduced <=> (R)-3-Hydroxyoctadecanoyl-[acyl-carrier protein] + Nicotinamide adenine dinucleotide phosphate in the cytosol. 3-oxoacyl-[acyl-carrier-protein] reductase (n-C18:0) (EC 1.1.1.100), encoded by WP_028586167.1.
- (R)-3-Hydroxyoctadecanoyl-[acyl-carrier protein] => H2O + Trans-octadec-2-enoyl-[acyl-carrier protein] in the cytosol. 3-hydroxyacyl-[acyl-carrier-protein] dehydratase (n-C18:0) (EC 4.2.1.61), encoded by WP_028587791.1.
- H+ + Nicotinamide adenine dinucleotide phosphate - reduced + Trans-octadec-2-enoyl-[acyl-carrier protein] => Nicotinamide adenine dinucleotide phosphate + Octadecanoyl-ACP (n-C18:0ACP) in the cytosol. Enoyl-[acyl-carrier-protein] reductase (NADPH) (n-C18:0) (EC 1.3.1.10), no gene assigned.
- Acyl carrier protein + ATP + Tetradecenoate (n-C14:1) => AMP + Diphosphate + Cis-tetradec-7-enoyl-[acyl-carrier protein] (n-C14:1) in the cytosol. Acyl-[acyl-carrier-protein] synthetase  (n-C14:1) (EC 6.2.1.20), no gene assigned.
- Acyl carrier protein + ATP + Hexadecenoate (n-C16:1) => AMP + Cis-hexadec-9-enoyl-[acyl-carrier protein] (n-C16:1) + Diphosphate in the cytosol. Acyl-[acyl-carrier-protein] synthetase  (n-C16:1), no gene assigned.
- Acyl carrier protein + ATP + Dodecanoate (n-C12:0) => AMP + Dodecanoyl-ACP (n-C12:0ACP) + Diphosphate in the cytosol. Acyl-[acyl-carrier-protein] synthetase  (n-C12:0) (EC 6.2.1.), no gene assigned.
- Dodecanoyl-ACP (n-C12:0ACP) + H+ + Malonyl-[acyl-carrier protein] => 3-Oxotetradecanoyl-[acyl-carrier protein] + Acyl carrier protein + CO2 in the cytosol. 3-oxoacyl-[acyl-carrier-protein] synthase (n-C14:0) (EC 2.3.1.86), encoded by WP_028586165.1 or WP_028586168.1.
- 3-Oxotetradecanoyl-[acyl-carrier protein] + H+ + Nicotinamide adenine dinucleotide phosphate - reduced <=> (R)-3-Hydroxytetradecanoyl-[acyl-carrier protein] + Nicotinamide adenine dinucleotide phosphate in the cytosol. 3-oxoacyl-[acyl-carrier-protein] reductase (n-C14:0) (EC 2.3.1.86), encoded by WP_028586167.1.
- (R)-3-Hydroxytetradecanoyl-[acyl-carrier protein] => H2O + Trans-Tetradec-2-enoyl-[acyl-carrier protein] in the cytosol. 3-hydroxyacyl-[acyl-carrier-protein] dehydratase (n-C14:0) (EC 4.2.1.59), encoded by WP_028587791.1.
- H+ + Nicotinamide adenine dinucleotide - reduced + Trans-Tetradec-2-enoyl-[acyl-carrier protein] => Myristoyl-ACP (n-C14:0ACP) + Nicotinamide adenine dinucleotide in the cytosol. Enoyl-[acyl-carrier-protein] reductase (NADH) (n-C14:0) (EC 2.3.1.-), no gene assigned.
- Acyl carrier protein + ATP + Decanoate (n-C10:0) => AMP + Decanoyl-ACP (n-C10:0ACP) + Diphosphate in the cytosol. Acyl-[acyl-carrier-protein] synthetase  (n-C10:0) (EC 6.2.1.20), no gene assigned.
- Decanoyl-ACP (n-C10:0ACP) + H+ + Malonyl-[acyl-carrier protein] => 3-Oxododecanoyl-[acyl-carrier protein] + Acyl carrier protein + CO2 in the cytosol. 3-oxoacyl-[acyl-carrier-protein] synthase (n-C12:0) (EC 2.3.1.86), encoded by WP_028586165.1 or WP_028586168.1.
- 3-Oxododecanoyl-[acyl-carrier protein] + H+ + Nicotinamide adenine dinucleotide phosphate - reduced <=> (R)-3-Hydroxydodecanoyl-[acyl-carrier protein] + Nicotinamide adenine dinucleotide phosphate in the cytosol. 3-oxoacyl-[acyl-carrier-protein] reductase (n-C12:0) (EC 2.3.1.86), encoded by WP_028586167.1.
- (R)-3-Hydroxydodecanoyl-[acyl-carrier protein] => H2O + Trans-Dodec-2-enoyl-[acyl-carrier protein] in the cytosol. 3-hydroxyacyl-[acyl-carrier-protein] dehydratase (n-C12:0) (EC 4.2.1.59), encoded by WP_028587791.1.
- H+ + Nicotinamide adenine dinucleotide - reduced + Trans-Dodec-2-enoyl-[acyl-carrier protein] => Dodecanoyl-ACP (n-C12:0ACP) + Nicotinamide adenine dinucleotide in the cytosol. Enoyl-[acyl-carrier-protein] reductase (NADH) (n-C12:0) (EC 2.3.1.-), no gene assigned.
- Acyl carrier protein + ATP + Octanoate (n-C8:0) => AMP + Octanoyl-ACP (n-C8:0ACP) + Diphosphate in the cytosol. Acyl-[acyl-carrier-protein] synthetase  (n-C8:0) (EC 6.2.1.), no gene assigned.
- 2 D-Alanine + ATP <=> ADP + D-Alanyl-D-alanine + H+ + Phosphate in the cytosol. D-alanine-D-alanine ligase (reversible) (EC 6.3.2.4), encoded by WP_028586792.1 or WP_028587593.1 or WP_028587594.1.
- D-Alanyl-D-alanine + ATP + UDP-N-acetylmuramoyl-L-alanyl-D-gamma-glutamyl-meso-2,6-diaminopimelate => ADP + H+ + Phosphate + UDP-N-acetylmuramoyl-L-alanyl-D-glutamyl-meso-2,6-diaminopimeloyl-D-alanyl-D-alanine in the cytosol. UDP-N-acetylmuramoyl-L-alanyl-D-glutamyl-meso-2,6-diaminopimeloyl-D-alanyl-D-alanine synthetase (EC 6.3.2.10), encoded by WP_028587453.1.
- Undecaprenyl phosphate + UDP-N-acetylmuramoyl-L-alanyl-D-glutamyl-meso-2,6-diaminopimeloyl-D-alanyl-D-alanine => Undecaprenyl-diphospho-N-acetylmuramoyl-L-alanyl-D-glutamyl-meso-2,6-diaminopimeloyl-D-alanyl-D-alanine + UMP in the cytosol. Phospho-N-acetylmuramoyl-pentapeptide-transferase (meso-2,6-diaminopimelate) (EC 2.7.8.13), encoded by WP_028587452.1.
- UDP-N-acetyl-D-glucosamine + Undecaprenyl-diphospho-N-acetylmuramoyl-L-alanyl-D-glutamyl-meso-2,6-diaminopimeloyl-D-alanyl-D-alanine => H+ + Undecaprenyl-diphospho-N-acetylmuramoyl-(N-acetylglucosamine)-L-ala-D-glu-meso-2,6-diaminopimeloyl-D-ala-D-ala + UDP in the cytosol. UDP-N-acetylglucosamine-N-acetylmuramyl-(pentapeptide)pyrophosphoryl-undecaprenol N-acetylglucosamine transferase (EC 2.4.1.227), encoded by WP_028587450.1.
- Ethanolamine => Acetaldehyde + Ammonium in the cytosol. Ethanolamine ammonia-lyase (EC 4.3.1.7), encoded by WP_051444942.1 and WP_084457801.1.
- ATP [cytosol] + Coenzyme A [cytosol] + Decanoate (n-C10:0) [periplasm] + H+ [periplasm] => AMP [cytosol] + Decanoyl-CoA (n-C10:0CoA) [cytosol] + H+ [cytosol] + Diphosphate [cytosol]. Fatty-acid-CoA ligase (decanoate transport via vectoral Co-A coupling), encoded by WP_028587027.1 or WP_028588632.1.
- Decanoyl-CoA (n-C10:0CoA) + H2O => Coenzyme A + Decanoate (n-C10:0) + H+ in the cytosol. Fatty-acid-CoA thioesterase (decanoate) (EC 3.1.2.2), no gene assigned.
- ATP [cytosol] + Coenzyme A [cytosol] + Dodecanoate (n-C12:0) [periplasm] + H+ [periplasm] => AMP [cytosol] + Dodecanoyl-CoA (n-C12:0CoA) [cytosol] + H+ [cytosol] + Diphosphate [cytosol]. Fatty-acid-CoA ligase (dodecanoate transport via vectoral Co-A coupling), encoded by WP_028587027.1 or WP_028588632.1.
- Dodecanoyl-CoA (n-C12:0CoA) + H2O => Coenzyme A + Dodecanoate (n-C12:0) + H+ in the cytosol. Fatty-acid-CoA thioesterase (dodecanoate) (EC 3.1.2.2), no gene assigned.
- ATP [cytosol] + Coenzyme A [cytosol] + H+ [periplasm] + Tetradecanoate (n-C14:0) [periplasm] => AMP [cytosol] + H+ [cytosol] + Diphosphate [cytosol] + Tetradecanoyl-CoA (n-C14:0CoA) [cytosol]. Fatty-acid-CoA ligase (tetradecanoate transport via vectoral Co-A coupling), encoded by WP_028587027.1 or WP_028588632.1.
- H2O + Tetradecanoyl-CoA (n-C14:0CoA) => Coenzyme A + H+ + Tetradecanoate (n-C14:0) in the cytosol. Fatty-acid-CoA thioesterase (tetradecanoate) (EC 3.1.2.2), encoded by WP_028587616.1.
- ATP [cytosol] + Coenzyme A [cytosol] + H+ [periplasm] + Tetradecenoate (n-C14:1) [periplasm] => AMP [cytosol] + H+ [cytosol] + Diphosphate [cytosol] + Tetradecenoyl-CoA (n-C14:1CoA) [cytosol]. Fatty-acid-CoA ligase (tetradecenoate transport via vectoral Co-A coupling), encoded by WP_028587027.1 or WP_028588632.1.
- H2O + Tetradecenoyl-CoA (n-C14:1CoA) => Coenzyme A + H+ + Tetradecenoate (n-C14:1) in the cytosol. Fatty-acid-CoA thioesterase (tetradecenoate), no gene assigned.
- ATP [cytosol] + Coenzyme A [cytosol] + H+ [periplasm] + Hexadecanoate (n-C16:0) [periplasm] => AMP [cytosol] + H+ [cytosol] + Palmitoyl-CoA (n-C16:0CoA) [cytosol] + Diphosphate [cytosol]. Fatty-acid-CoA ligase (hexadecanoate transport via vectoral Co-A coupling), encoded by WP_028587027.1 or WP_028588632.1.
- H2O + Palmitoyl-CoA (n-C16:0CoA) => Coenzyme A + H+ + Hexadecanoate (n-C16:0) in the cytosol. Fatty-acid-CoA thioesterase (hexadecanoate) (EC 3.1.2.22), encoded by WP_028587616.1.
- ATP [cytosol] + Coenzyme A [cytosol] + H+ [periplasm] + Hexadecenoate (n-C16:1) [periplasm] => AMP [cytosol] + H+ [cytosol] + Hexadecenoyl-CoA (n-C16:1CoA) [cytosol] + Diphosphate [cytosol]. Fatty-acid-CoA ligase (hexadecenoate transport via vectoral Co-A coupling), encoded by WP_028587027.1 or WP_028588632.1.
- H2O + Hexadecenoyl-CoA (n-C16:1CoA) => Coenzyme A + H+ + Hexadecenoate (n-C16:1) in the cytosol. Fatty-acid-CoA thioesterase (hexadecenoate), encoded by WP_028587616.1.
- ATP [cytosol] + Coenzyme A [cytosol] + H+ [periplasm] + Octadecanoate (n-C18:0) [periplasm] => AMP [cytosol] + H+ [cytosol] + Diphosphate [cytosol] + Stearoyl-CoA (n-C18:0CoA) [cytosol]. Fatty-acid-CoA ligase (octadecanoate transport via vectoral Co-A coupling), encoded by WP_028587027.1 or WP_028588632.1.
- H2O + Stearoyl-CoA (n-C18:0CoA) => Coenzyme A + H+ + Octadecanoate (n-C18:0) in the cytosol. Fatty-acid-CoA thioesterase (octadecanoate) (EC 3.1.2.2), no gene assigned.
- ATP [cytosol] + Coenzyme A [cytosol] + H+ [periplasm] + Octadecenoate (n-C18:1) [periplasm] => AMP [cytosol] + H+ [cytosol] + Octadecenoyl-CoA (n-C18:1CoA) [cytosol] + Diphosphate [cytosol]. Fatty-acid-CoA ligase (octadecenoate transport via vectoral Co-A coupling), encoded by WP_028587027.1 or WP_028588632.1.
- ATP [cytosol] + Coenzyme A [cytosol] + H+ [periplasm] + Hexanoate (n-C6:0) [periplasm] => AMP [cytosol] + H+ [cytosol] + Hexanoyl-CoA (n-C6:0CoA) [cytosol] + Diphosphate [cytosol]. Fatty-acid-CoA ligase (hexanoate transport via vectoral Co-A coupling), encoded by WP_028587027.1 or WP_028588632.1.
- H2O + Hexanoyl-CoA (n-C6:0CoA) => Coenzyme A + H+ + Hexanoate (n-C6:0) in the cytosol. Fatty-acid-CoA thioesterase (hexanoate), no gene assigned.
- ATP [cytosol] + Coenzyme A [cytosol] + H+ [periplasm] + Octanoate (n-C8:0) [periplasm] => AMP [cytosol] + H+ [cytosol] + Octanoyl-CoA (n-C8:0CoA) [cytosol] + Diphosphate [cytosol]. Fatty-acid-CoA ligase (octanoate transport via vectoral Co-A coupling), encoded by WP_028587027.1 or WP_028588632.1.
- H2O + Octanoyl-CoA (n-C8:0CoA) => Coenzyme A + H+ + Octanoate (n-C8:0) in the cytosol. Fatty-acid-CoA thioesterase (octanoate), no gene assigned.
- Acetyl-CoA + D-Glucosamine 1-phosphate => N-Acetyl-D-glucosamine 1-phosphate + Coenzyme A + H+ in the cytosol. Glucosamine-1-phosphate N-acetyltransferase (EC 2.3.1.157), encoded by WP_028586180.1 or WP_028587663.1.
- N-Acetyl-D-glucosamine 1-phosphate + H+ + UTP => Diphosphate + UDP-N-acetyl-D-glucosamine in the cytosol. UDP-N-acetylglucosamine diphosphorylase (EC 2.7.7.23), encoded by WP_028586180.1 or WP_028587663.1.
- Phosphoenolpyruvate + UDP-N-acetyl-D-glucosamine => Phosphate + UDP-N-acetyl-3-O-(1-carboxyvinyl)-D-glucosamine in the cytosol. UDP-N-acetylglucosamine 1-carboxyvinyltransferase (EC 2.5.1.7), encoded by WP_028586450.1.
- H+ + Nicotinamide adenine dinucleotide phosphate - reduced + UDP-N-acetyl-3-O-(1-carboxyvinyl)-D-glucosamine => Nicotinamide adenine dinucleotide phosphate + UDP-N-acetylmuramate in the cytosol. UDP-N-acetylenolpyruvoylglucosamine reductase (EC 1.3.1.98), encoded by WP_028587448.1.
- L-Alanine + ATP + UDP-N-acetylmuramate => ADP + H+ + Phosphate + UDP-N-acetylmuramoyl-L-alanine in the cytosol. UDP-N-acetylmuramoyl-L-alanine synthetase (EC 6.3.2.8), encoded by WP_028587449.1.
- ATP + D-Glutamate + UDP-N-acetylmuramoyl-L-alanine => ADP + H+ + Phosphate + UDP-N-acetylmuramoyl-L-alanyl-D-glutamate in the cytosol. UDP-N-acetylmuramoyl-L-alanyl-D-glutamate synthetase (EC 6.3.2.9), encoded by WP_028587451.1.
- Meso-2,6-Diaminoheptanedioate + ATP + UDP-N-acetylmuramoyl-L-alanyl-D-glutamate => ADP + H+ + Phosphate + UDP-N-acetylmuramoyl-L-alanyl-D-gamma-glutamyl-meso-2,6-diaminopimelate in the cytosol. UDP-N-acetylmuramoyl-L-alanyl-D-glutamyl-meso-2,6-diaminopimelate synthetase (EC 6.3.2.13), encoded by WP_051445210.1.
- CTP + D-Glucose 1-phosphate + H+ <=> Diphosphate + CDP-glucose in the cytosol. Alpha-D-glucose cytidylyltransferase (EC 2.7.7.33), encoded by WP_028587840.1.
- CDP-glucose => H2O + CDP-4-dehydro-6-deoxy-D-glucose in the cytosol. CDP glucose 4 6 dehydratase (EC 4.2.1.45), no gene assigned.
- H+ + Nicotinamide adenine dinucleotide - reduced + CDP-4-dehydro-6-deoxy-D-glucose => H2O + Nicotinamide adenine dinucleotide + CDP-4-dehydro-3-6-dideoxy-D-glucose in the cytosol. CDP 4 dehydro 6 deoxyglucose reductase, no gene assigned.
- H+ + Nicotinamide adenine dinucleotide - reduced + CDP-4-dehydro-3-6-dideoxy-D-glucose => Nicotinamide adenine dinucleotide + CDP-abequose in the cytosol. CDP abequose synthase, no gene assigned.
- CDP-abequose + Undecaprenyl diphosphate galactose-rhamnose-mannose => CDP + H+ + Undecaprenyl diphosphate galactose-rhamnose-mannose-abequose in the cytosol. Abequosyl transferase, no gene assigned.
- Acetyl-CoA + Undecaprenyl diphosphate galactose-rhamnose-mannose-abequose => Coenzyme A + Undecaprenyl diphosphate galactose-rhamnose-mannose-abequose-acetyl in the cytosol. O-antigen Acetyl-Transferase, no gene assigned.
- DTTP + D-Glucose 1-phosphate + H+ => DTDPglucose + Diphosphate in the cytosol. Glucose-1-phosphate thymidylyltransferase (EC 2.7.7.24), encoded by WP_028587483.1 or WP_028587840.1 or WP_028587878.1.
- DTDPglucose => DTDP-4-dehydro-6-deoxy-D-glucose + H2O in the cytosol. DTDPglucose 4,6-dehydratase (EC 4.2.1.46), encoded by WP_028586177.1 or WP_028586812.1 or WP_028587317.1 or WP_028587839.1 or WP_051445294.1.
- DTDP-4-dehydro-6-deoxy-D-glucose => DTDP-4-dehydro-6-deoxy-L-mannose in the cytosol. DTDP-4-dehydrorhamnose 3,5-epimerase (EC 5.1.3.13), encoded by WP_028587838.1 or WP_051444943.1.
- DTDP-4-dehydro-6-deoxy-L-mannose + H+ + Nicotinamide adenine dinucleotide phosphate - reduced => DTDP-L-rhamnose + Nicotinamide adenine dinucleotide phosphate in the cytosol. DTDP-4-dehydrorhamnose reductase (EC 1.1.1.133), encoded by WP_028587318.1.
- DTDP-L-rhamnose + Undecaprenyl diphosphate galactose => DTDP + H+ + Undecaprenyl diphosphate galactose-rhamnose in the cytosol. Rhamnosyl transferase, no gene assigned.
- GDP-D-mannose + Undecaprenyl diphosphate galactose-rhamnose => GDP + H+ + Undecaprenyl diphosphate galactose-rhamnose-mannose in the cytosol. Mannosyl transferase, no gene assigned.
- D-Glucose 1-phosphate + H+ + UTP => Diphosphate + UDPglucose in the cytosol. UTP-glucose-1-phosphate uridylyltransferase (irreversible) (EC 2.7.7.9), encoded by WP_028587419.1.
- H2O + 2 Nicotinamide adenine dinucleotide + UDPglucose => 3 H+ + 2 Nicotinamide adenine dinucleotide - reduced + UDP-D-glucuronate in the cytosol. UDPglucose 6-dehydrogenase (EC 1.1.1.22), encoded by WP_028587184.1.
- D-Fructose 6-phosphate + L-Glutamine => D-Glucosamine 6-phosphate + L-Glutamate in the cytosol. Glutamine-fructose-6-phosphate transaminase (EC 2.6.1.16), encoded by WP_028588179.1 or WP_028588353.1.
- D-Glucosamine 1-phosphate <=> D-Glucosamine 6-phosphate in the cytosol. Phosphoglucosamine mutase (EC 5.4.2.10), encoded by WP_028587418.1.
- D-Glutamate <=> L-Glutamate in the cytosol. Glutamate racemase (EC 5.1.1.3), encoded by WP_028586985.1.
- H2O + Undecaprenyl diphosphate => H+ + Phosphate + Undecaprenyl phosphate in the cytosol. Undecaprenyl-diphosphatase, encoded by WP_028588010.1 or WP_028588197.1.
- 2 H+ + Undecaprenyl phosphate + UDPgalactose => UMP + Undecaprenyl diphosphate galactose in the cytosol. Undecaprenol-phosphate galactosephosphotransferase, no gene assigned.
- Undecaprenyl phosphate + Uridine 5''-diphospho-{beta}-4-deoxy-4-amino-L-arabinose => Undecaprenyl phosphate-4-amino-4-deoxy-L-arabinose + UDP in the cytosol. Undecaprenyl phosphate 4-amino-4-deoxy L-arabinose synthase, encoded by WP_028588198.1.
- GDP-D-mannose + H2O => GMP + 2 H+ + D-Mannose 1-phosphate in the cytosol. GDP-mannose phyrophosphatase (EC 3.6.1.21), no gene assigned.
- GDP + H+ + D-Mannose 1-phosphate => GDP-D-mannose + Phosphate in the cytosol. Mannose-1-phosphate guanylyltransferase (GDP) (EC 2.7.7.22), encoded by WP_028586180.1 or WP_028586328.1.

Subsystem: Cell Envelope Biosynthesis